One subsystem of Gut microbiome atlas model msp_1228, a genome-scale metabolic model of unclassified Clostridiales 1 (metagenomic species pangenome msp_1228): 5 reactions.
The model file names no subsystems; reactions are grouped by the subsystem or pathway that their identifiers have in BiGG, VMH, KEGG or MetaCyc, so a group may be only a fragment of its pathway.

- NAD + CoA + Butanal → NADH + H+ + Butyryl-CoA in the cytosol. butyraldehyde:NAD+ oxidoreductase (CoA-acetylating) (EC 1.2.1.10, 1.2.1.57), no gene assigned.
- NADH + H+ + 4-Oxobutanoate → NAD + 4-Hydroxybutanoate in the cytosol. 4-Hydroxybutanoate:NAD+ oxidoreductase (EC 1.1.1.61), no gene assigned.
- Acetyl-CoA + 4-Hydroxybutanoate ⇌ Acetate + 4-Hydroxybutyryl-CoA in the cytosol. acetyl-CoA: 4-hydroxybutanoate CoA transferase (EC 2.8.3.-), no gene assigned.
- 4-Hydroxybutyryl-CoA ⇌ H2O + 3-Butenoyl-CoA in the cytosol. 4-hydroxybutyryl-CoA dehydratase (EC 4.2.1.120), no gene assigned.
- 3-Butenoyl-CoA ⇌ Crotonyl-CoA in the cytosol. Vinylacetyl-CoA delta3-delta2-isomerase (EC 5.3.3.3), no gene assigned.

Subsystem: Butanoate metabolism